Nitrate reduction (assimilation) in Fusarium coffeatum

Class: Nitrogen metabolism. Proteins placed by automatic annotation (unreviewed entries).

Member: nitrite reductase [NAD(P)H] (EC 1.7.1.4); nitrite reductase (NADH) (EC 1.7.1.15). Genes: FIESC28_09179 (A0A366R1T4)
  NH4(+) + 3 NAD(+) + 2 H2O = nitrite + 3 NADH + 5 H(+) [RHEA:24628]
  NH4(+) + 3 NADP(+) + 2 H2O = nitrite + 3 NADPH + 5 H(+) [RHEA:24632]
